Gamma-glutamyl cycle

Organism: Olea europaea
Source: Plant Reactome R-OEU-1119342

Inferred computationally, by protein orthology, from the curated rice pathway; names of forms and residue numbers follow that pathway's proteins.

Part of: Cofactor biosyntheses

Steps (the source gives no order):

Step 1. 5-oxoprolinase (ATP-hydrolysing)
Inputs: OPRO + H2O + ATP
Outputs: L-Glu + Pi + ADP
Compartment: cytosol
Catalysed by: OE9A000298, 5-oxoprolinase (ATP-hydrolyzing) activity (EC 3.5.2.9)
Where:
  OPRO = 5-oxo-L-prolinate
  L-Glu = L-glutamate(1-)

Step 2. glutathione synthetase
Inputs: gGluCys + ATP + Gly
Outputs: GSH + Pi + ADP
Compartment: cytosol
Catalysed by: Homologues of glutathione synthetase (LOC_OS12G34380.1), glutathione synthase activity (EC 6.3.2.3)
Where:
  gGluCys = L-gamma-glutamyl-L-cysteinate(1-)
  Gly = glycine zwitterion
  GSH = glutathionate(1-)
  Homologues of glutathione synthetase (LOC_OS12G34380.1) = any of OE9A064658, OE9A086980

Participating genes (3): OE9A000298, OE9A064658, OE9A086980